coenzyme A biosynthesis

Organism: Oryza sativa japonica Nipponbare
Source: RiceCyc 3.0 (computationally predicted pathway/genome database)

Reaction steps:
1. pantothenate + ATP => D-4'-phosphopantothenate + ADP (EC 2.7.1.33; PANTOTHENATE-KIN-RXN)
   enzyme: pantothenate kinase, encoded by LOC_Os09g36270.1 (LOC_OS09G36270.1), LOC_Os09g32820.1 (LOC_OS09G32820.1), LOC_Os08g41790.1 (LOC_OS08G41790.1), LOC_Os06g21980.1 (LOC_OS06G21980.1)
   enzyme: pantothenate kinase family protein, expressed, encoded by LOC_Os06g10520.1 (LOC_OS06G10520.1)
2. D-4'-phosphopantothenate + L-cysteine + CTP => R-4'-phosphopantothenoyl-L-cysteine + diphosphate + CMP (EC 6.3.2.5; P-PANTOCYSLIG-RXN)
   no enzyme is linked to this step in the database
3. R-4'-phosphopantothenoyl-L-cysteine => pantetheine 4'-phosphate + CO2 (EC 4.1.1.36; P-PANTOCYSDECARB-RXN)
   no enzyme is linked to this step in the database
4. pantetheine 4'-phosphate + ATP => dephospho-CoA + diphosphate (EC 2.7.7.3; PANTEPADENYLYLTRAN-RXN)
   enzyme: expressed protein, encoded by LOC_Os10g38890.1 (LOC_OS10G38890.1), LOC_Os03g42730.1 (LOC_OS03G42730.1)
5. dephospho-CoA + ATP => coenzyme A + ADP (EC 2.7.1.24; DEPHOSPHOCOAKIN-RXN)
   no enzyme is linked to this step in the database

Genes (7): LOC_Os09g36270.1, LOC_Os06g10520.1, LOC_Os09g32820.1, LOC_Os08g41790.1, LOC_Os06g21980.1, LOC_Os10g38890.1, LOC_Os03g42730.1

Identifier: COA-PWY
Synonyms: CoA biosynthesis
Pathway class: CoA; Vitamins
Part of: pantothenate and coenzymeA biosynthesis II; pantothenate and coenzyme A biosynthesis III
Linked pathways: pantothenate -> pantothenate biosynthesis III -> pantothenate biosynthesis II -> pantothenate biosynthesis I
Expected taxonomic range: Eukaryota; Bacteria
Evidence: computational
